Organism: Marchantia polymorpha
Source: MapMan bin assignment (MapMan store resource 538)

Genes assigned to this bin (1):
- mapoly0187s0007

MapMan bin: Protein translocation > nucleus > nucleocytoplasmic transport > nuclear transport receptor activities > transport karyopherin (MOS14)
Identifier: 23.5.2.1.13
Parent bin: Protein translocation > nucleus > nucleocytoplasmic transport > nuclear transport receptor activities
